Organism: Actinidia chinensis
Source: MapMan bin assignment (PLAZA 5.0)

Genes assigned to this bin (12):
Actinidia33123, Actinidia22955, Actinidia37405, Actinidia13833, Actinidia21310, Actinidia31250, Actinidia23590, Actinidia00816, Actinidia37285, Actinidia02628, Actinidia14603, Actinidia03760

MapMan bin: Redox homeostasis > ascorbate-based redox regulation > ascorbate peroxidase (APX)
Identifier: 10.5.1
Parent bin: Redox homeostasis > ascorbate-based redox regulation
